# Alanine, aspartate and glutamate metabolism - Mycolicibacter minnesotensis
KEGG pathway mmin00250
Organism: Mycolicibacter minnesotensis (Prokaryotes > Bacteria > Actinomycetota > Mycolicibacter)
Projected from a reference pathway through KEGG orthologs, so not all of it need apply to this organism.
Class: Metabolism > Amino acid metabolism

GABA (gamma-Aminobutyrate) shunt (module M00027, complete in this genome):
1) L-Glutamate => 4-Aminobutanoate. L-Glutamate <=> 4-Aminobutanoate + CO2 (R00261, EC 4.1.1.15). Catalysed by glutamate decarboxylase: MMIN_09110, gadB (MMIN_09390).
2) 4-Aminobutanoate <=> Succinate semialdehyde. 4-Aminobutanoate + 2-Oxoglutarate <=> Succinate semialdehyde + L-Glutamate (R01648, EC 2.6.1.19). Catalysed by 4-aminobutyrate aminotransferase / (S)-3-amino-2-methylpropionate transaminase / 5-aminovalerate transaminase: gabT (MMIN_00710).
3) Succinate semialdehyde => Succinate. Succinate semialdehyde + NAD+ + H2O <=> Succinate + NADH + H+ (R00713, EC 1.2.1.16). Catalysed by succinate-semialdehyde dehydrogenase / glutarate-semialdehyde dehydrogenase: gabD2_1 (MMIN_11750), gabD1 (MMIN_19520). Alternatively: Succinate semialdehyde + NADP+ + H2O <=> Succinate + NADPH + H+ (R00714, EC 1.2.1.16, 1.2.1.79). Catalysed by succinate-semialdehyde dehydrogenase / glutarate-semialdehyde dehydrogenase: gabD2_1, gabD1.

Further reactions:
* L-Glutamate <=> Ammonia + 2-Oxoglutarate. L-Glutamate + NAD+ + H2O <=> 2-Oxoglutarate + Ammonia + NADH + H+ (R00243, EC 1.4.1.2). Catalysed by glutamate dehydrogenase: gdh (MMIN_30270).
* L-Glutamate <=> Ammonia + 2-Oxoglutarate. L-Glutamate + NADP+ + H2O <=> 2-Oxoglutarate + Ammonia + NADPH + H+ (R00248, EC 1.4.1.13, 1.4.1.4). Catalysed by glutamate dehydrogenase (NADP+): MMIN_25910; glutamate synthase (NADPH) large chain: gltB (MMIN_16150); glutamate synthase (NADPH) small chain: gltD (MMIN_16140).
* L-Glutamine + 2-Oxoglutarate => L-Glutamate. 2 L-Glutamate + NADP+ <=> L-Glutamine + 2-Oxoglutarate + NADPH + H+ (R00114, EC 1.4.1.13). Catalysed by glutamate synthase (NADPH) large chain: gltB; glutamate synthase (NADPH) small chain: gltD.
* L-Glutamate => L-Glutamine. ATP + L-Glutamate + Ammonia <=> ADP + Orthophosphate + L-Glutamine (R00253, EC 6.3.1.2). Catalysed by glutamine synthetase: glnA_1 (MMIN_02380), MMIN_02860, glnN (MMIN_08560), glnA_2 (MMIN_32870), glnA_3 (MMIN_32920).
* L-Glutamine => Ammonia + L-Glutamate. L-Glutamine + H2O <=> L-Glutamate + Ammonia (R00256, EC 3.5.1.2, 6.3.5.5). Catalysed by glutaminase: glsA (MMIN_29190); carbamoyl-phosphate synthase large subunit: carB (MMIN_00150), MMIN_00160, MMIN_39190, MMIN_39200, MMIN_39220; carbamoyl-phosphate synthase small subunit: carA_1 (MMIN_00170), carA_2 (MMIN_39230); phosphoribosylformylglycinamidine synthase subunit PurQ / glutaminase: purQ (MMIN_10970).
* L-Glutamine => Carbamoyl phosphate. 2 ATP + L-Glutamine + HCO3- + H2O <=> 2 ADP + Orthophosphate + L-Glutamate + Carbamoyl phosphate (R00575, EC 6.3.5.5). Catalysed by carbamoyl-phosphate synthase large subunit: carB, MMIN_00160, MMIN_39190, MMIN_39200, MMIN_39220; carbamoyl-phosphate synthase small subunit: carA_1, carA_2.
* L-Glutamine => D-Glucosamine 6-phosphate. L-Glutamine + D-Fructose 6-phosphate <=> L-Glutamate + D-Glucosamine 6-phosphate (R00768, EC 2.6.1.16). Catalysed by glutamine---fructose-6-phosphate transaminase (isomerizing): glmS (MMIN_09510).
* L-Glutamine => 5-Phosphoribosylamine. 5-Phosphoribosylamine + Diphosphate + L-Glutamate <=> L-Glutamine + 5-Phospho-alpha-D-ribose 1-diphosphate + H2O (R01072, EC 2.4.2.14). Catalysed by amidophosphoribosyltransferase: purF (MMIN_10860).
* L-Alanine <=> Pyruvate. L-Alanine + 2-Oxoglutarate <=> Pyruvate + L-Glutamate (R00258, EC 2.6.1.2). Catalysed by alanine-synthesizing transaminase: aspC (MMIN_20430).
* L-Aspartate => Oxaloacetate. L-Aspartate + H2O + Oxygen <=> Oxaloacetate + Ammonia + Hydrogen peroxide (R00357, EC 1.4.3.16). Catalysed by L-aspartate oxidase: nadB (MMIN_37610).
* L-Asparagine => L-Aspartate. L-Asparagine + H2O <=> L-Aspartate + Ammonia (R00485, EC 3.5.1.1). Catalysed by L-asparaginase: ansA (MMIN_37870).
* L-Aspartate <=> L-Asparagine. ATP + L-Aspartate + L-Glutamine + H2O <=> AMP + Diphosphate + L-Asparagine + L-Glutamate (R00578, EC 6.3.5.4). Catalysed by asparagine synthase (glutamine-hydrolysing): asnB (MMIN_33120).
* L-Aspartate => N6-(1,2-Dicarboxyethyl)-AMP. GTP + IMP + L-Aspartate <=> GDP + Orthophosphate + N6-(1,2-Dicarboxyethyl)-AMP (R01135, EC 6.3.4.4). Catalysed by adenylosuccinate synthase: purA (MMIN_20790).
* N6-(1,2-Dicarboxyethyl)-AMP => Fumarate. N6-(1,2-Dicarboxyethyl)-AMP <=> Fumarate + AMP (R01083, EC 4.3.2.2). Catalysed by adenylosuccinate lyase: purB (MMIN_11090).
* L-Aspartate => N-Carbamoyl-L-aspartate. Carbamoyl phosphate + L-Aspartate <=> Orthophosphate + N-Carbamoyl-L-aspartate (R01397, EC 2.1.3.2). Catalysed by aspartate carbamoyltransferase catalytic subunit: pyrB (MMIN_00200).
* L-Aspartate => N-(L-Arginino)succinate. ATP + L-Citrulline + L-Aspartate <=> AMP + Diphosphate + N-(L-Arginino)succinate (R01954, EC 6.3.4.5). Catalysed by argininosuccinate synthase: argG (MMIN_34610).
* N-(L-Arginino)succinate => Fumarate. N-(L-Arginino)succinate <=> Fumarate + L-Arginine (R01086, EC 4.3.2.1). Catalysed by argininosuccinate lyase: argH (MMIN_34620).

Modules complete in this genome:
* GABA (gamma-Aminobutyrate) shunt (M00027)
